Path2Models BMID000000142025: D-Arginine and D-ornithine metabolism
Organism: Collimonas fungivorans (strain Ter331)
3 reactions and 1 gene.
The model assigns no subsystems; reactions are grouped by the KEGG pathway of their KEGG reaction, so a group may be only a fragment of its pathway. Arrows are two-way because the pipeline did not curate directions.

1. D-Arginine:2-oxoglutarate aminotransferase, EC 2.6.1.21
   D-argininium(1+) + a 2-oxocarboxylate <=> 5-guanidino-2-oxopentanoate + a D-amino acid  (intracellular)
   Genes: CFU_4197

2. D-Ornithine:2-oxoglutarate aminotransferase, EC 2.6.1.21
   D-ornithinium(1+) + a 2-oxocarboxylate <=> 5-amino-2-oxopentanoic acid zwitterion + a D-amino acid  (intracellular)
   Genes: CFU_4197

3. D-Ornithine:oxygen oxidoreductase (deaminating), EC 1.4.3.3
   NH4(+) + 5-amino-2-oxopentanoic acid zwitterion + hydrogen peroxide <=> D-ornithinium(1+) + H2O + dioxygen  (intracellular)
   Genes: CFU_4197